Pathway: Mannose type O-glycan biosynthesis - Anser cygnoides (swan goose)
KEGG pathway acyg00515
Organism: Anser cygnoides (swan goose) (Eukaryotes > Animals > Birds > Anseriformes)
Derived from the reference map by orthology, which does not show that the pathway is active here.
Class: Metabolism > Glycan biosynthesis and metabolism

[O-glycan biosynthesis, mannose type (core M3) (module M00872, partly present)]
1. Dolichyl phosphate D-mannose + [Protein]-L-serine => (Man)1 (Ser/Thr)1. Dolichyl phosphate D-mannose + [Protein]-L-serine <=> Dolichyl phosphate + G13027 (R07620, EC 2.4.1.109). Catalysed by dolichyl-phosphate-mannose-protein mannosyltransferase: POMT2 (106038853), POMT1 (106044127).
2. (Man)1 (Ser/Thr)1 => (GlcNAc)1 (Man)1 (Ser/Thr)1. UDP-N-acetyl-D-glucosamine + G13027 <=> UDP + G13087 (R11407, EC 2.4.1.312). Catalysed by protein O-mannose beta-1,4-N-acetylglucosaminyltransferase: POMGNT2 (106043324).
3. (GlcNAc)1 (Man)1 (Ser/Thr)1 => O-mannose core M3. G13087 + UDP-N-acetyl-D-galactosamine <=> O-mannose core M3 + UDP (R12292, EC 2.4.1.313). Catalysed by beta-1,3-N-acetylgalactosaminyltransferase 2: B3GALNT2 (106048080).
4. O-mannose core M3 => Phospho-core M3. O-mannose core M3 + ATP <=> Phospho-core M3 + ADP (R12293, EC 2.7.1.183). Catalysed by glycoprotein-mannosyl O6-kinase: POMK (106035193).
5. New starting compound: CTP + D-Ribitol 5-phosphate => CDP-ribitol. CTP + D-Ribitol 5-phosphate <=> Diphosphate + CDP-ribitol (R02921, EC 2.7.7.40). Catalysed by D-ribitol-5-phosphate cytidylyltransferase: CRPPA (106037529).
6. CDP-ribitol + Phospho-core M3 => (GalNAc)1 (GlcNAc)1 (Man)1 (Rib-ol)1 (P)2 (Ser/Thr)1. Phospho-core M3 + CDP-ribitol <=> G13093 + CMP (R12294, EC 2.7.8.-). Catalysed by fukutin: FKTN (106040448).
7. (GalNAc)1 (GlcNAc)1 (Man)1 (Rib-ol)1 (P)2 (Ser/Thr)1 => (GalNAc)1 (GlcNAc)1 (Man)1 (Rib-ol)2 (P)3 (Ser/Thr)1. G13093 + CDP-ribitol <=> G13094 + CMP (R12295, EC 2.7.8.-). Catalysed by fukutin-related protein: FKRP (125181445).
8. (GalNAc)1 (GlcNAc)1 (Man)1 (Rib-ol)2 (P)3 (Ser/Thr)1 => (GalNAc)1 (GlcNAc)1 (Man)1 (Rib-ol)2 (Xyl)1 (P)3 (Ser/Thr)1. UDP-D-xylose + G13094 <=> UDP + G13095 (R12244, EC 2.4.2.61). Catalysed by alpha-dystroglycan beta1,4-xylosyltransferase: RXYLT1 (106047283).
9. (GalNAc)1 (GlcNAc)1 (Man)1 (Rib-ol)2 (Xyl)1 (P)3 (Ser/Thr)1 => (GalNAc)1 (GlcA)1 (GlcNAc)1 (Man)1 (Rib-ol)2 (Xyl)1 (P)3 (Ser/Thr)1. Reaction R12296. No gene is listed for this step.
10. (GalNAc)1 (GlcA)1 (GlcNAc)1 (Man)1 (Rib-ol)2 (Xyl)1 (P)3 (Ser/Thr)1 => (GalNAc)1 (GlcA)1 (GlcNAc)1 (Man)1 (Rib-ol)2 (Xyl)2 (P)3 (Ser/Thr)1. G13096 + UDP-D-xylose <=> G13097 + UDP (R12297, EC 2.4.2.-). Catalysed by glycosyltransferase-like protein LARGE: LARGE1 (106035834), LARGE2 (106043387).
11. (GalNAc)1 (GlcA)1 (GlcNAc)1 (Man)1 (Rib-ol)2 (Xyl)2 (P)3 (Ser/Thr)1 => (GalNAc)1 (GlcA)2 (GlcNAc)1 (Man)1 (Rib-ol)2 (Xyl)2 (P)3 (Ser/Thr)1. G13097 + UDP-D-glucuronate <=> G13098 + UDP (R12298, EC 2.4.1.-). Catalysed by glycosyltransferase-like protein LARGE: LARGE1, LARGE2.

[Further reactions]
* (Man)1 (Ser/Thr)1 => (GlcNAc)1 (Man)1 (Ser/Thr)1. UDP-N-acetyl-D-glucosamine + G13027 <=> UDP + G13026 (R07619, EC 2.4.1.-). Catalysed by beta-1,2-N-acetylglucosaminyltransferase: POMGNT1 (106032953).
* (GlcNAc)1 (Man)1 (Ser/Thr)1 => (GlcNAc)2 (Man)1 (Ser/Thr)1. UDP-N-acetyl-D-glucosamine + G13026 <=> UDP + G13028 (R07621, EC 2.4.1.-). Catalysed by mannosyl alpha-1,6-glycoprotein beta-1,6-N-acetyl-glucosaminyltransferase, isozyme B: MGAT5B (106034817).

[Other genes on the map]
* 106037591: galactosylgalactosylxylosylprotein 3-beta-glucuronosyltransferase 1-like [K00735; EC 2.4.1.135]
* B3GAT1 (106040589): galactosylgalactosylxylosylprotein 3-beta-glucuronosyltransferase 1 isoform X2 [K00735; EC 2.4.1.135]
* ST3GAL3 (106033989): CMP-N-acetylneuraminate-beta-1,4-galactoside alpha-2,3-sialyltransferase isoform X1 [K00781; EC 2.4.3.6]
* FUT9 (106035417): 4-galactosyl-N-acetylglucosaminide 3-alpha-L-fucosyltransferase 9 isoform X3 [K03663; EC 2.4.1.152]
* FUT4 (106034198): galactoside alpha-1,3-fucosyltransferase 4 [K07632; EC 2.4.1.-]
* B4GALT1 (106040136): beta-1,4-galactosyltransferase 1 [K07966; EC 2.4.1.22, 2.4.1.90, 2.4.1.38, 2.4.1.-]
* B4GALT2 (106049039): beta-1,4-galactosyltransferase 2 [K07967; EC 2.4.1.22, 2.4.1.90, 2.4.1.38, 2.4.1.-]
* 106037599: beta-1,4-galactosyltransferase 3 [K07968; EC 2.4.1.90, 2.4.1.38, 2.4.1.-]
* B4GALT3 (125181612): LOW QUALITY PROTEIN: beta-1,4-galactosyltransferase 3 [K07968; EC 2.4.1.90, 2.4.1.38, 2.4.1.-]
* CHST10 (106049077): carbohydrate 3-sulfotransferase 10 [K09674; EC 2.8.2.-]
* B3GAT2 (106030374): galactosylgalactosylxylosylprotein 3-beta-glucuronosyltransferase 2 [K10157; EC 2.4.1.135]
